Glycolate biosynthesis in Sandaracinobacteroides saxicola

Class: Organic acid metabolism. Proteins placed by automatic annotation (unreviewed entries).

Sub-pathway: glycolate from 2-phosphoglycolate
Step 1 of 1: phosphoglycolate phosphatase (EC 3.1.3.18). Genes: gph (H3309_09535, A0A7G5IMK6)
  2-phosphoglycolate + H2O = glycolate + phosphate [RHEA:14369]
